A KEGG organism pathway
Organism: Peromyscus maniculatus bairdii (prairie deer mouse) (Eukaryotes > Animals > Mammals > Rodents)
Projected from a reference pathway through KEGG orthologs, so not all of it need apply to this organism.
Only part of this genome's gene assignments is listed here.

Interactions and regulation (reference wiring, genes placed by orthology)
Il6 activates Il6r.
Il6r indirectly activates Stat3.
Stat3 induces expression of Hif1a.
Ins/Egf/Igf1 activates Insr group (Insr, Egfr, Igf1r, Erbb2).
Insr group indirectly activates Map2k1/Map2k2 and Pik3cb group (Pik3cb, Pik3ca, Pik3cd, Pik3r1, Pik3r2, Pik3r3).
Map2k1/Map2k2 activates Mapk3/Mapk1.
Mapk3/Mapk1 activates Mknk1/Mknk2.
Mapk3/Mapk1 inhibits Eif4ebp1.
Pik3cb group activates Akt1/Akt2/Akt3.
Akt1/Akt2/Akt3 indirectly activates Mtor.
Mtor activates Rps6kb2/Rps6kb1.
Mtor inhibits Eif4ebp1.
Rps6kb2/Rps6kb1 activates Rps6.
Rela/Nfkb1 induces expression of Hif1a.
The complex of Vhl + Rbx1 + Elob + Eloc inhibits Hif1a by ubiquitination.
Nitric oxide inhibits Egln1/Egln2.
Egln1/Egln2 activates Hif1a.
Oxygen activates Egln1/Egln2.
Fe2+ activates Egln1/Egln2.
The complex of Arnt + Crebbp/Ep300 + Hif1a induces expression of Ltbr, Epo, Tf/102924946 [TF], Tfrc, Flt1, Egf, Serpine1, Angpt1/Angpt2/Angpt4, Tek, Edn1, Nos2, Nos3, Hmox1, Nppa, Slc2a1, Pdk1, Hk2 group (Hk2, Hk3, Hk1, Hkdc1), Pfkm/Pfkl/Pfkp, Gapdh/102904208 [GAPDH], Aldoc/Aldob/Aldoa, Pgk1/121826328 [PGK], Pfkfb3, Bcl2, Cdkn1a/Cdkn1b and Eno3/Eno2.
Ascorbate activates Egln1/Egln2.
2-Oxoglutarate activates Egln1/Egln2.
Cybb activates Superoxide.
Superoxide activates Plcg1/Plcg2.
Plcg1/Plcg2 activates Diacylglycerol and D-myo-Inositol 1,4,5-trisphosphate.
Diacylglycerol activates Prkca/Prkcb/Prkcg.
Prkca/Prkcb/Prkcg activates Mtor.
Prkca/Prkcb/Prkcg inhibits Egln1/Egln2.
Calcium cation activates Camk2a group (Camk2a, Camk2d, Camk2b, Camk2g).
Camk2a group activates Crebbp/Ep300.
Pdk1 inhibits Pdha2/Pdha1/Pdhb by phosphorylation.

Genes
102904208: glyceraldehyde 3-phosphate dehydrogenase (phosphorylating) [K00134; EC 1.2.1.12]
Gapdh (102905215): glyceraldehyde 3-phosphate dehydrogenase (phosphorylating) [K00134; EC 1.2.1.12]
Pdha2 (102910053): pyruvate dehydrogenase E1 component subunit alpha [K00161; EC 1.2.4.1]
Pdha1 (102928779): pyruvate dehydrogenase E1 component subunit alpha [K00161; EC 1.2.4.1]
Pdhb (102920787): pyruvate dehydrogenase E1 component subunit beta [K00162; EC 1.2.4.1]
Hmox1 (102918646): heme oxygenase 1 [K00510; EC 1.14.14.18]
Hk2 (102903083): hexokinase [K00844; EC 2.7.1.1]
Hk3 (102912748): hexokinase [K00844; EC 2.7.1.1]
Hk1 (102925020): hexokinase [K00844; EC 2.7.1.1]
Hkdc1 (102925749): hexokinase [K00844; EC 2.7.1.1]
Pfkm (102906169): 6-phosphofructokinase 1 [K00850; EC 2.7.1.11]
Pfkl (102917057): 6-phosphofructokinase 1 [K00850; EC 2.7.1.11]
Pfkp (102917266): 6-phosphofructokinase 1 [K00850; EC 2.7.1.11]
Pik3cb (102906892): phosphatidylinositol-4,5-bisphosphate 3-kinase catalytic subunit alpha/beta/delta [K00922; EC 2.7.1.153]
Pik3ca (102918619): phosphatidylinositol-4,5-bisphosphate 3-kinase catalytic subunit alpha/beta/delta [K00922; EC 2.7.1.153]
Pik3cd (102928290): phosphatidylinositol-4,5-bisphosphate 3-kinase catalytic subunit alpha/beta/delta [K00922; EC 2.7.1.153]
Pgk1 (102903975): phosphoglycerate kinase [K00927; EC 2.7.2.3]
121826328: phosphoglycerate kinase [K00927; EC 2.7.2.3]
Pfkfb3 (102907164): 6-phosphofructo-2-kinase / fructose-2,6-biphosphatase 3 [K01103; EC 2.7.1.105, 3.1.3.46]
Plcg1 (102913131): phosphatidylinositol phospholipase C, gamma-1 [K01116; EC 3.1.4.11]
Aldoc (102904425): (RefSeq) fructose-bisphosphate aldolase C [K01623; EC 4.1.2.13]
Aldob (102912635): (RefSeq) fructose-bisphosphate aldolase B [K01623; EC 4.1.2.13]
Aldoa (102922670): (RefSeq) fructose-bisphosphate aldolase A isoform X1 [K01623; EC 4.1.2.13]
Eno3 (102907500): beta-enolase isoform X1 [K01689; EC 4.2.1.11]
Eno2 (102923255): gamma-enolase [K01689; EC 4.2.1.11]
Bcl2 (102924085): apoptosis regulator Bcl-2 [K02161]
Nfkb1 (102922508): nuclear factor NF-kappa-B p105 subunit [K02580]
Pik3r1 (102905601): phosphoinositide-3-kinase regulatory subunit alpha/beta/delta [K02649]
Pik3r2 (102908587): phosphoinositide-3-kinase regulatory subunit alpha/beta/delta [K02649]
Pik3r3 (102926430): phosphoinositide-3-kinase regulatory subunit alpha/beta/delta [K02649]
Prkca (102912068): (RefSeq) protein kinase C alpha type isoform X1 [K02677; EC 2.7.11.13]
Rps6 (102915138): small subunit ribosomal protein S6e [K02991]
Ltbr (102908285): lymphotoxin beta receptor TNFR superfamily member 3 [K03159]
Rbx1 (102907015): E3 ubiquitin-protein ligase RBX1 [K03868; EC 2.3.2.32]
Cul2 (102905100): cullin 2 [K03870]
Vhl (102927692): von Hippel-Lindau disease tumor supressor [K03871]
Eloc (102917716): elongin-C [K03872]
Elob (102913686): elongin-B [K03873]
Serpine1 (102905836): plasminogen activator inhibitor 1 [K03982]
Egf (102910497): epidermal growth factor [K04357]
Egfr (102910428): (RefSeq) epidermal growth factor receptor isoform X1 [K04361; EC 2.7.10.1]
Map2k1 (102908507): (RefSeq) dual specificity mitogen-activated protein kinase kinase 1 isoform X1 [K04368; EC 2.7.12.2]
Map2k2 (102918665): (RefSeq) dual specificity mitogen-activated protein kinase kinase 2 isoform X2 [K04369; EC 2.7.12.2]
Mapk3 (102904106): (RefSeq) mitogen-activated protein kinase 3 [K04371; EC 2.7.11.24]
Mapk1 (102918009): (RefSeq) mitogen-activated protein kinase 1 [K04371; EC 2.7.11.24]
Mknk1 (102904154): (RefSeq) MAP kinase-interacting serine\/threonine-protein kinase 1 isoform X1 [K04372; EC 2.7.11.1]
Mknk2 (102924007): (RefSeq) MAP kinase-interacting serine\/threonine-protein kinase 2 isoform X1 [K04372; EC 2.7.11.1]
Akt1 (102913956): (RefSeq) RAC-alpha serine\/threonine-protein kinase [K04456; EC 2.7.11.1]
Akt2 (102916483): (RefSeq) RAC-beta serine\/threonine-protein kinase isoform X1 [K04456; EC 2.7.11.1]
Akt3 (102925608): (RefSeq) RAC-gamma serine\/threonine-protein kinase isoform X1 [K04456; EC 2.7.11.1]
Crebbp (102903936): (RefSeq) CREB-binding protein isoform X1 [K04498; EC 2.3.1.48]
Ep300 (102904860): (RefSeq) histone acetyltransferase p300 isoform X1 [K04498; EC 2.3.1.48]
Camk2a (102913726): (RefSeq) calcium\/calmodulin-dependent protein kinase type II subunit alpha isoform X1 [K04515; EC 2.7.11.17]
Camk2d (102914572): (RefSeq) calcium\/calmodulin-dependent protein kinase type II subunit delta isoform X2 [K04515; EC 2.7.11.17]
Camk2b (102927777): (RefSeq) calcium\/calmodulin-dependent protein kinase type II subunit beta isoform X1 [K04515; EC 2.7.11.17]
Camk2g (102928335): (RefSeq) calcium\/calmodulin-dependent protein kinase type II subunit gamma isoform X33 [K04515; EC 2.7.11.17]
Ins (102928305): insulin [K04526]
Insr (102928259): (RefSeq) insulin receptor isoform X1 [K04527; EC 2.7.10.1]
Ifng (102918129): interferon gamma [K04687]
Rps6kb2 (102910356): (RefSeq) ribosomal protein S6 kinase beta-2 [K04688; EC 2.7.11.1]
Rps6kb1 (102921049): (RefSeq) ribosomal protein S6 kinase beta-1 isoform X2 [K04688; EC 2.7.11.1]
Stat3 (102928075): signal transducer and activator of transcription 3 [K04692]
Rela (102921752): transcription factor p65 [K04735]
Il6r (102908743): interleukin 6 receptor [K05055]
Erbb2 (102909538): (RefSeq) receptor tyrosine-protein kinase erbB-2 [K05083; EC 2.7.10.1]
Igf1r (102917869): (RefSeq) insulin-like growth factor 1 receptor isoform X1 [K05087; EC 2.7.10.1]
Flt1 (102922878): (RefSeq) vascular endothelial growth factor receptor 1 [K05096; EC 2.7.10.1]
Tek (102927080): (RefSeq) angiopoietin-1 receptor isoform X1 [K05121; EC 2.7.10.1]
Il6 (102913228): interleukin 6 [K05405]
Epo (102902847): erythropoietin [K05437]
Igf1 (102916315): insulin-like growth factor 1 [K05459]
Angpt1 (102912020): angiopoietin 1 [K05465]
Angpt2 (102915846): angiopoietin 2 [K05466]
Angpt4 (102929046): angiopoietin 4 [K05467]
Plcg2 (102923228): phosphatidylinositol phospholipase C, gamma-2 [K05859; EC 3.1.4.11]
Tfrc (102904723): (RefSeq) transferrin receptor protein 1 [K06503]
Cdkn1b (102927400): cyclin-dependent kinase inhibitor 1B [K06624]
Cdkn1a (102918080): cyclin-dependent kinase inhibitor 1A [K06625]
Mtor (102909047): (RefSeq) serine\/threonine-protein kinase mTOR [K07203; EC 2.7.11.1]
Eif4ebp1 (102925229): eukaryotic translation initiation factor 4E binding protein 1 [K07205]
Slc2a1 (102912839): MFS transporter, SP family, solute carrier family 2 (facilitated glucose transporter), member 1 [K07299]
Hif1a (102921813): hypoxia-inducible factor 1 alpha [K08268]
Epas1 (102906331): hypoxia-inducible factor 2 alpha [K09095]
Arnt (102921649): aryl hydrocarbon receptor nuclear translocator [K09097]
Egln1 (102905740): hypoxia-inducible factor prolyl hydroxylase [K09592; EC 1.14.11.29]
Egln2 (102923789): hypoxia-inducible factor prolyl hydroxylase [K09592; EC 1.14.11.29]
Pdk1 (102905642): (RefSeq) pyruvate dehydrogenase (acetyl-transferring) kinase isozyme 1, mitochondrial isoform X1 [K12077; EC 2.7.11.2]
Nppa (102909839): natriuretic peptide A [K12334]
Nos2 (102910441): nitric-oxide synthase, inducible [K13241; EC 1.14.13.39]
Nos3 (102924928): nitric-oxide synthase, endothelial [K13242; EC 1.14.13.39]
Tf (102924626): transferrin [K14736]
102924946: transferrin [K14736]
Edn1 (102927882): endothelin-1 [K16366]
Prkcb (102903918): (RefSeq) protein kinase C beta type isoform X2 [K19662; EC 2.7.11.13]
Prkcg (102916546): (RefSeq) protein kinase C gamma type isoform X1 [K19663; EC 2.7.11.13]
Cybb (102916607): NADPH oxidase 2 [K21421; EC 1.-.-.-]

The pathway described above: HIF-1 signaling pathway - Peromyscus maniculatus bairdii (prairie deer mouse)
KEGG pathway pmav04066
Class: Environmental Information Processing > Signal transduction

Hypoxia-inducible factor 1 (HIF-1) is a transcription factor that functions as a master regulator of oxygen homeostasis. It consists of two subunits: an inducibly-expressed HIF-1alpha subunit and a constitutively-expressed HIF-1beta subunit. Under normoxia, HIF-1 alpha undergoes hydroxylation at specific prolyl residues which leads to an immediate ubiquitination and subsequent proteasomal degradation of the subunit. In contrast, under hypoxia, HIF-1 alpha subunit becomes stable and interacts with coactivators such as p300/CBP to modulate its transcriptional activity. Eventually, HIF-1 acts as a master regulator of numerous hypoxia-inducible genes under hypoxic conditions. The target genes of HIF-1 encode proteins that increase O2 delivery and mediate adaptive responses to O2 deprivation. Despite its name, HIF-1 is induced not only in response to reduced oxygen availability but also by other stimulants, such as nitric oxide, or various growth factors.
